L-threonine biosynthesis in Candidatus Nitrosotenuis cloacae

Class: Amino-acid biosynthesis. Proteins placed by automatic annotation (unreviewed entries).

Sub-pathway: L-threonine from L-aspartate
Step 1 of 5: aspartate kinase (EC 2.7.2.4). Genes: SU86_005970 (A0A3G1B1H3)
  L-aspartate + ATP = 4-phospho-L-aspartate + ADP [RHEA:23776]
Step 4 of 5: homoserine kinase (EC 2.7.1.39). Genes: thrB (SU86_006435, A0A3G1B1Q8)
  L-homoserine + ATP = O-phospho-L-homoserine + ADP + H(+) [RHEA:13985]
Step 5 of 5: threonine synthase (EC 4.2.3.1). Genes: SU86_004560 (A0A3G1B4S3)
  O-phospho-L-homoserine + H2O = L-threonine + phosphate [RHEA:10840]

Not placed at a step:
Other members. Genes: SU86_002700 (A0A3G1B152), SU86_004740 (A0A3G1B6T7)
